Organism: Rattus norvegicus (translated from human by orthology)

Regulation collected from pathway and interaction resources:
- A0A0G2JSI8 regulates transcription of [this gene product] [HTRIdb; PMID 20610535]

Target: Tbc1d16
Identifier: M0R716